L-arginine biosynthesis in Bacillus pumilus SAFR-032

Class: Amino-acid biosynthesis. Proteins placed by automatic annotation (unreviewed entries).

Sub-pathway: N(2)-acetyl-L-ornithine from L-glutamate
Step 1 of 4: amino-acid N-acetyltransferase (EC 2.3.1.1); glutamate N-acetyltransferase (EC 2.3.1.35). Genes: argJ (BPUM_1043, A8FBW0)
  L-glutamate + acetyl-CoA = N-acetyl-L-glutamate + CoA + H(+) [RHEA:24292]
  N(2)-acetyl-L-ornithine + L-glutamate = N-acetyl-L-glutamate + L-ornithine [RHEA:15349]
Step 3 of 4: N-acetyl-gamma-glutamyl-phosphate reductase (EC 1.2.1.38). Genes: argC (BPUM_1042, A8FBV9)
  N-acetyl-L-glutamate 5-semialdehyde + phosphate + NADP(+) = N-acetyl-L-glutamyl 5-phosphate + NADPH + H(+) [RHEA:21588]
Step 4 of 4: acetylornithine transaminase (EC 2.6.1.11). Genes: argD (BPUM_1045, A8FBW2)
  N(2)-acetyl-L-ornithine + 2-oxoglutarate = N-acetyl-L-glutamate 5-semialdehyde + L-glutamate [RHEA:18049]

Sub-pathway: carbamoyl phosphate from bicarbonate
Step 1 of 1: carbamoyl-phosphate synthase (glutamine-hydrolyzing) (EC 6.3.5.5). Genes: carA (BPUM_1046, A8FBW3), carA (BPUM_1450, A8FD16)
  hydrogencarbonate + L-glutamine + 2 ATP + H2O = carbamoyl phosphate + L-glutamate + 2 ADP + phosphate + 2 H(+) [RHEA:18633]
  L-glutamine + H2O = L-glutamate + NH4(+) [RHEA:15889]
Step 1 of 1: carbamoyl-phosphate synthase (glutamine-hydrolyzing) (EC 6.3.5.5); carbamoyl-phosphate synthase (ammonia) (EC 6.3.4.16). Genes: carB (BPUM_1047, A8FBW4), carB (BPUM_1451, A8FD17)
  hydrogencarbonate + L-glutamine + 2 ATP + H2O = carbamoyl phosphate + L-glutamate + 2 ADP + phosphate + 2 H(+) [RHEA:18633]
  hydrogencarbonate + NH4(+) + 2 ATP = carbamoyl phosphate + 2 ADP + phosphate + 2 H(+) [RHEA:18029]

Sub-pathway: L-arginine from L-ornithine and carbamoyl phosphate
Step 1 of 3: ornithine carbamoyltransferase (EC 2.1.3.3). Genes: argF (BPUM_1048, A8FBW5)
  carbamoyl phosphate + L-ornithine = L-citrulline + phosphate + H(+) [RHEA:19513]
